facilitative sugar transporter mediated glucose transport pathway
Rattus rattus, Rat Genome Database Pathway Ontology annotations

The GLUT family contains 14 members in mammals which can be grouped into 3 classes based on sequence similarities. The members of group I (best characterized) and of group III transporters facilitate glucose transport.

Identifier: PW:0000560
Parent terms: is a glucose transport pathway
Child terms with annotated genes: insulin responsive facilitative sugar transporter mediated glucose transport pathway (72); altered facilitative sugar transporter mediated glucose transport pathway (2)
Evidence codes: ISO sequence orthology

Genes annotated directly (4):
- Slc2a1 (solute carrier family 2 member 1): ISO PMID:15449578; ISO PMID:2211693
- Slc2a2 (solute carrier family 2 member 2): ISO PMID:15449578
- Slc2a3 (solute carrier family 2 member 3): ISO PMID:15320870; ISO PMID:15449578
- Slc2a4 (solute carrier family 2 member 4): ISO PMID:15449578

Further genes annotated to more specific terms (71):
- Actr2 (actin related protein 2)
- Actr3 (actin related protein 3)
- Akt1 (AKT serine/threonine kinase 1)
- Akt2 (AKT serine/threonine kinase 2)
- Arpc1a (actin related protein 2/3 complex subunit 1A)
- Arpc1b (actin related protein 2/3 complex subunit 1B)
- Arpc2 (actin related protein 2/3 complex subunit 2)
- Arpc3 (actin related protein 2/3 complex subunit 3)
- Arpc4 (actin related protein 2/3 complex subunit 4)
- Arpc5 (actin related protein 2/3 complex subunit 5)
- Asip (agouti signaling protein)
- Baiap2 (BAR/IMD domain containing adaptor protein 2)
- Calm2 (calmodulin 2)
- Calm3 (calmodulin 3)
- Cbl (Cbl proto-oncogene)
- Cfl1 (cofilin 1)
- Crk (CRK proto-oncogene, adaptor protein)
- Cyfip1 (cytoplasmic FMR1 interacting protein 1)
- Dennd1c (DENN domain containing 1C)
- Dennd4a (DENN domain containing 4A)
- Dennd4b (DENN domain containing 4B)
- Dennd4c (DENN domain containing 4C)
- Gsk3b (glycogen synthase kinase 3 beta)
- Gys1 (glycogen synthase 1)
- Insr (insulin receptor)
- Iqgap1 (IQ motif containing GTPase activating protein 1)
- Kif3a (kinesin family member 3A)
- Kif5b (kinesin family member 5B)
- Limk1 (LIM domain kinase 1)
- Lnpep (leucyl and cystinyl aminopeptidase)
- Myo1c (myosin IC)
- Myo5a (myosin VA)
- Myo5b (myosin VB)
- Pak1 (p21 (RAC1) activated kinase 1)
- Plekhg4 (pleckstrin homology and RhoGEF domain containing G4)
- Ppp1cc (protein phosphatase 1 catalytic subunit gamma)
- Ppp1r3a (protein phosphatase 1 regulatory subunit 3A)
- Prex1 (phosphatidylinositol-3,4,5-trisphosphate dependent Rac exchange factor 1)
- Prkci (protein kinase C iota)
- Prkcz (protein kinase C zeta)
- Rab10 (RAB10, member RAS oncogene family)
- Rab11a (RAB11A, member RAS oncogene family)
- Rab13 (RAB13, member RAS oncogene family)
- Rab14 (RAB14, member RAS oncogene family)
- Rab2a (RAB2A, member RAS oncogene family)
- Rab3ip (RAB3A interacting protein)
- Rab4a (RAB4A, member RAS oncogene family)
- Rab5a (RAB5A, member RAS oncogene family)
- Rab8a (RAB8A, member RAS oncogene family)
- Rab8b (RAB8B, member RAS oncogene family)
- Rac1 (Rac family small GTPase 1)
- Rapgef1 (Rap guanine nucleotide exchange factor 1)
- Rhoq (ras homolog family member Q)
- Sfn (stratifin)
- Snap23 (synaptosome associated protein 23)
- Sorbs1 (sorbin and SH3 domain containing 1)
- Ssh1 (slingshot protein phosphatase 1)
- Stx4 (syntaxin 4)
- Stxbp3 (syntaxin binding protein 3)
- Stxbp4 (syntaxin binding protein 4)
- Tbc1d1 (TBC1 domain family member 1)
- Tbc1d4 (TBC1 domain family member 4)
- Tiam1 (TIAM Rac1 associated GEF 1)
- Trip10 (thyroid hormone receptor interactor 10)
- Vamp2 (vesicle associated membrane protein 2)
- Ywhab (tyrosine 3-monooxygenase/tryptophan 5-monooxygenase activation protein beta)
- Ywhae (tyrosine 3-monooxygenase/tryptophan 5-monooxygenase activation protein epsilon)
- Ywhag (tyrosine 3-monooxygenase/tryptophan 5-monooxygenase activation protein gamma)
- Ywhah (tyrosine 3-monooxygenase/tryptophan 5-monooxygenase activation protein eta)
- Ywhaq (tyrosine 3-monooxygenase/tryptophan 5-monooxygenase activation protein theta)
- Ywhaz (tyrosine 3-monooxygenase/tryptophan 5-monooxygenase activation protein zeta)
